Organism: Utricularia gibba
Source: MapMan bin assignment (PLAZA 5.0)

Component SF3B1 (1):
unitig_744.g24164

Component SF3B2 (1):
unitig_46.g18628

Component SF3B3 (1):
unitig_736.g22269

Component SF3B4 (1):
unitig_736.g22538

Component SF3B5 (2):
unitig_32.g11701, unitig_748.g7329

Component SF3B6 (2):
unitig_27.g25012 unitig_699.g19149

MapMan bin: RNA processing > pre-mRNA splicing > U2-type-intron-specific major spliceosome > U2 small nuclear ribonucleoprotein particle (snRNP) > splicing factor 3B complex
Identifier: 16.2.1.2.4
Parent bin: RNA processing > pre-mRNA splicing > U2-type-intron-specific major spliceosome > U2 small nuclear ribonucleoprotein particle (snRNP)
Child terms with annotated genes: RNA processing > pre-mRNA splicing > U2-type-intron-specific major spliceosome > U2 small nuclear ribonucleoprotein particle (snRNP) > splicing factor 3B complex > component SF3B1 (1); RNA processing > pre-mRNA splicing > U2-type-intron-specific major spliceosome > U2 small nuclear ribonucleoprotein particle (snRNP) > splicing factor 3B complex > component SF3B2 (1); RNA processing > pre-mRNA splicing > U2-type-intron-specific major spliceosome > U2 small nuclear ribonucleoprotein particle (snRNP) > splicing factor 3B complex > component SF3B3 (1); RNA processing > pre-mRNA splicing > U2-type-intron-specific major spliceosome > U2 small nuclear ribonucleoprotein particle (snRNP) > splicing factor 3B complex > component SF3B4 (1); RNA processing > pre-mRNA splicing > U2-type-intron-specific major spliceosome > U2 small nuclear ribonucleoprotein particle (snRNP) > splicing factor 3B complex > component SF3B5 (2); RNA processing > pre-mRNA splicing > U2-type-intron-specific major spliceosome > U2 small nuclear ribonucleoprotein particle (snRNP) > splicing factor 3B complex > component SF3B6 (2)
